Cofactor and Prosthetic Group Biosynthesis in Legionella rubrilucens WA 270A C2
Subsystem of EMBL GEMs Legionella rubrilucens WA 270A C2, a genome-scale metabolic model of Legionella rubrilucens WA 270A C2. It holds 104 reactions and 93 genes.
The model file names no subsystems; reactions are grouped by the subsystem or pathway that their identifiers have in BiGG, VMH, KEGG or MetaCyc, so a group may be only a fragment of its pathway.

reaction | equation | compartment | EC | gene rule | PMID
ADCS: 4-amino-4-deoxychorismate synthase | Chorismate + L-Glutamine => 4-amino-4-deoxychorismate + L-Glutamate | cytosol | 2.6.1.85 | WP_058530261.1 and WP_058531300.1 | -
ADCL: 4-aminobenzoate synthase | 4-amino-4-deoxychorismate => 4-Aminobenzoate + H+ + Pyruvate | cytosol | 4.1.3.38 | WP_058530598.1 or WP_058531981.1 | -
DHPS2: Dihydropteroate synthase | 4-Aminobenzoate + 6-hydroxymethyl-dihydropterin pyrophosphate => Dihydropteroate + Diphosphate | cytosol | 2.5.1.15 | WP_082651501.1 | -
DHFS: Dihydrofolate synthase | ATP + Dihydropteroate + L-Glutamate => ADP + 7,8-Dihydrofolate + H+ + Phosphate | cytosol | 6.3.2.17 | WP_058530174.1 | -
DHFR: Dihydrofolate reductase | 7,8-Dihydrofolate + H+ + NADPH <=> NADP+ + 5,6,7,8-Tetrahydrofolate | cytosol | 1.5.1.3 | WP_058531615.1 or WP_058532483.1 | -
DXPS: 1-deoxy-D-xylulose 5-phosphate synthase | Glyceraldehyde 3-phosphate + H+ + Pyruvate => CO2 + 1-deoxy-D-xylulose 5-phosphate | cytosol | 2.2.1.7 | - | -
PDX5PS: Pyridoxine 5'-phosphate synthase | 1-deoxy-D-xylulose 5-phosphate + NAD+ + O-Phospho-4-hydroxy-L-threonine => CO2 + H+ + 2 H2O + NADH + Pyridoxine 5'-phosphate + Phosphate | cytosol | - | WP_058531276.1 and WP_058532484.1 | -
PDX5POi: Pyridoxine 5'-phosphate oxidase | O2 + Pyridoxine 5'-phosphate => Hydrogen peroxide + Pyridoxal 5'-phosphate | cytosol | 1.4.3.5 | WP_058531446.1 or WP_058531786.1 | -
ALATA_D2: D-alanine transaminase | D-Alanine + Pyridoxal 5'-phosphate => Pyridoxamine 5'-phosphate + Pyruvate | cytosol | - | WP_058531163.1 or WP_058531823.1 or (WP_058531163.1 and WP_058531823.1) | -
HYPOE: Hypothetical enyme | H2O + Pyridoxamine 5'-phosphate => Phosphate + Pyridoxamine | cytosol | 3.1.3.74 | - | -
PYAM5PO: Pyridoxamine 5'-phosphate oxidase | H2O + O2 + Pyridoxamine 5'-phosphate => Hydrogen peroxide + Ammonium + Pyridoxal 5'-phosphate | cytosol | 1.4.3.5 | WP_058531446.1 or WP_058531786.1 | -
ALATA_L2: Alanine transaminase | L-Alanine + Pyridoxal 5'-phosphate => Pyridoxamine 5'-phosphate + Pyruvate | cytosol | - | WP_058531163.1 or WP_058531823.1 or (WP_058531163.1 and WP_058531823.1) | -
THZPSN: Thiazole phosphate synthesis | ATP + L-Cysteine + 1-deoxy-D-xylulose 5-phosphate + L-Tyrosine => 4-Methyl-5-(2-phosphoethyl)-thiazole + L-Alanine + AMP + CO2 + H+ + H2O + Diphosphate + 4-Hydroxy-benzyl alcohol | cytosol | - | WP_058531166.1 | -
TMPPP: Thiamine-phosphate diphosphorylase | 2-Methyl-4-amino-5-hydroxymethylpyrimidine diphosphate + 4-Methyl-5-(2-phosphoethyl)-thiazole + H+ => Diphosphate + Thiamin monophosphate | cytosol | 2.5.1.3 | WP_058530320.1 or WP_058530322.1 | -
TMPK: Thiamine-phosphate kinase | ATP + Thiamin monophosphate => ADP + Thiamine diphosphate | cytosol | 2.7.4.16 | WP_058531166.1 | -
GLUCYS: Gamma-glutamylcysteine synthetase | ATP + L-Cysteine + L-Glutamate => ADP + Gamma-L-Glutamyl-L-cysteine + H+ + Phosphate | cytosol | 6.3.2.2 | - | -
GTHS: Glutathione synthetase | ATP + Gamma-L-Glutamyl-L-cysteine + Glycine => ADP + Reduced glutathione + H+ + Phosphate | cytosol | 6.3.2.3 | WP_058531088.1 | -
GTHOr: Glutathione oxidoreductase | Oxidized glutathione + H+ + NADPH <=> 2 Reduced glutathione + NADP+ | cytosol | 1.8.1.7 | WP_058532370.1 | -
GLUTRS: Glutamyl-tRNA synthetase | ATP + L-Glutamate + TRNA (Glu) => AMP + L-Glutamyl-tRNA(Glu) + Diphosphate | cytosol | 6.1.1.24 | WP_058532095.1 | -
GLUTRR: Glutamyl-tRNA reductase | L-Glutamyl-tRNA(Glu) + H+ + NADPH => L-Glutamate 1-semialdehyde + NADP+ + TRNA (Glu) | cytosol | 1.2.1.70 | WP_058532027.1 | -
G1SAT: Glutamate-1-semialdehyde aminotransferase | L-Glutamate 1-semialdehyde <=> 5-Amino-4-oxopentanoate | cytosol | 5.4.3.8 | WP_058530207.1 or WP_065235770.1 | -
PPBNGS: Porphobilinogen synthase | 2 5-Amino-4-oxopentanoate => H+ + 2 H2O + Porphobilinogen | cytosol | 4.2.1.24 | WP_058530476.1 or WP_058531191.1 | -
HMBS: Hydroxymethylbilane synthase | H2O + 4 Porphobilinogen => Hydroxymethylbilane + 4 Ammonium | cytosol | 4.3.1.8 | WP_082651411.1 | -
UPP3S: Uroporphyrinogen-III synthase | Hydroxymethylbilane => H2O + Uroporphyrinogen III | cytosol | 4.2.1.75 | WP_082651410.1 | -
UPPDC1: Uroporphyrinogen decarboxylase (uroporphyrinogen III) | 4 H+ + Uroporphyrinogen III => 4 CO2 + Coproporphyrinogen III | cytosol | 4.1.1.37 | WP_058530475.1 or WP_058531024.1 | -
CPPPGO: Coproporphyrinogen oxidase (O2 required) | Coproporphyrinogen III + 2 H+ + O2 => 2 CO2 + 2 H2O + Protoporphyrinogen IX | cytosol | 1.3.3.3 | WP_058531359.1 | -
PPPGO: Protoporphyrinogen oxidase (aerobic) | 1.5 O2 + Protoporphyrinogen IX => 3 H2O + Protoporphyrin | cytosol | 1.3.3.4 | WP_058530479.1 or WP_058532025.1 | -
FCLT: Ferrochelatase | Fe2+ + Protoporphyrin => 2 H+ + Protoheme | cytosol | 4.99.1.1 | WP_058532277.1 | -
HEMEOS: Heme O synthase | Farnesyl diphosphate + H2O + Protoheme => Heme O + Diphosphate | cytosol | 2.5.1.- | WP_058531964.1 | -
CPPPGO2: Oxygen Independent coproporphyrinogen-III oxidase | 2 S-Adenosyl-L-methionine + Coproporphyrinogen III => 2 CO2 + 2 5'-Deoxyadenosine + 2 L-Methionine + Protoporphyrinogen IX | cytosol | 1.3.99.22 | WP_058530935.1 | -
5DOAN: 5'-deoxyadenosine nuclosidase | 5'-Deoxyadenosine + H2O => 5'-deoxyribose + Adenine | cytosol | - | - | -
OHPBAT: O-Phospho-4-hydroxy-L-threonine:2-oxoglutarate aminotransferase | L-Glutamate + 2-Oxo-3-hydroxy-4-phosphobutanoate <=> 2-Oxoglutarate + O-Phospho-4-hydroxy-L-threonine | cytosol | 2.6.1.52 | WP_058530708.1 | -
AMMQT8_2: S-adenosylmethione:2-demethylmenaquinone methyltransferase | 2-Demethylmenaquinone 8 + S-Adenosyl-L-methionine => S-Adenosyl-L-homocysteine + H+ + Menaquinone 8 | cytosol | - | WP_058532699.1 | -
ASPO4: L-aspartate oxidase | L-Aspartate + Menaquinone 8 => H+ + Iminoaspartate + Menaquinol 8 | cytosol | - | WP_058532191.1 | -
QULNS: Quinolinate synthase | Dihydroxyacetone phosphate + Iminoaspartate => 2 H2O + Phosphate + Quinolinate | cytosol | 2.5.1.72 | WP_058532190.1 | -
NNDPR: Nicotinate-nucleotide diphosphorylase (carboxylating) | 2 H+ + 5-Phospho-alpha-D-ribose 1-diphosphate + Quinolinate => CO2 + Nicotinate D-ribonucleotide + Diphosphate | cytosol | 2.4.2.19 | WP_058532197.1 | -
ASP1DC: Aspartate 1-decarboxylase | L-Aspartate + H+ => Beta-Alanine + CO2 | cytosol | 4.1.1.15 | WP_058530383.1 | -
PANTS: Pantothenate synthase | Beta-Alanine + ATP + (R)-Pantoate => AMP + H+ + (R)-Pantothenate + Diphosphate | cytosol | 6.3.2.1 | WP_058531762.1 | -
PNTK: Pantothenate kinase | ATP + (R)-Pantothenate => D-4'-Phosphopantothenate + ADP + H+ | cytosol | 2.7.1.33 | WP_058531235.1 | -
PPNCL2: Phosphopantothenate-cysteine ligase | D-4'-Phosphopantothenate + CTP + L-Cysteine => N-((R)-4-Phosphopantothenoyl)-L-cysteine + CMP + H+ + Diphosphate | cytosol | 6.3.2.5 | WP_058532355.1 | -
PPCDC: Phosphopantothenoylcysteine decarboxylase | N-((R)-4-Phosphopantothenoyl)-L-cysteine + H+ => CO2 + Pantetheine 4'-phosphate | cytosol | 4.1.1.36 | WP_058532355.1 | -
PTPATi: Pantetheine-phosphate adenylyltransferase | ATP + H+ + Pantetheine 4'-phosphate => Dephospho-CoA + Diphosphate | cytosol | 2.7.7.3 | WP_058532263.1 | -
DPCOAK: Dephospho-CoA kinase | ATP + Dephospho-CoA => ADP + CoA + H+ | cytosol | 2.7.1.24 | WP_058532790.1 or WP_065235701.1 | -
ASPO3: L-aspartate oxidase | L-Aspartate + Ubiquinone-8 => H+ + Iminoaspartate + Ubiquinol-8 | cytosol | - | WP_058532191.1 | -
ASPO5: L-aspartate oxidase | L-Aspartate + Fumarate => H+ + Iminoaspartate + Succinate | cytosol | 1.5.99 | WP_058532191.1 | -
ASPO6: L-aspartate oxidase | L-Aspartate + O2 => H+ + Hydrogen peroxide + Iminoaspartate | cytosol | 1.4.3.16 | WP_058532191.1 | -
BTS2: Biotin synthase (ala-L producing) | L-Cysteine + Dethiobiotin => L-Alanine + Biotin + 2 H+ | cytosol | - | WP_058530651.1 | -
BTS3r: Biotin synthase | Dethiobiotin + 2 Sulfur <=> Biotin + Hydrogen sulfide | cytosol | 2.8.1.6 | - | -
BTS4: Biotin synthase | S-Adenosyl-L-methionine + Dethiobiotin + Sulfur => Biotin + 5'-Deoxyadenosine + H+ + L-Methionine | cytosol | 2.8.1.6 | WP_058530651.1 | -
DB4PS: 3,4-Dihydroxy-2-butanone-4-phosphate synthase | D-Ribulose 5-phosphate => 3,4-dihydroxy-2-butanone 4-phosphate + Formate + H+ | cytosol | 4.1.99.12 | WP_058530342.1 | -
RBFSa: Riboflavin synthase | 4-(1-D-Ribitylamino)-5-aminouracil + 3,4-dihydroxy-2-butanone 4-phosphate => 6,7-Dimethyl-8-(1-D-ribityl)lumazine + 2 H2O + Phosphate | cytosol | 2.5.1.78 | WP_058530343.1 or (WP_058530341.1 and WP_058530343.1) | -
RBFSb: Riboflavin synthase | 2 6,7-Dimethyl-8-(1-D-ribityl)lumazine => 4-(1-D-Ribitylamino)-5-aminouracil + Riboflavin | cytosol | 2.5.1.9 | WP_058530343.1 or (WP_058530341.1 and WP_058530343.1) | -
RBFK: Riboflavin kinase | ATP + Riboflavin => ADP + FMN + H+ | cytosol | 2.7.1.26 | WP_058531267.1 | -
FMNAT: FMN adenylyltransferase | ATP + FMN + H+ => FAD + Diphosphate | cytosol | 2.7.7.2 | WP_058531267.1 | -
FMNRx2: FMN reductase | FMN + H+ + NADPH => Reduced FMN + NADP+ | cytosol | 1.5.1.39 | WP_058532577.1 | -
DHNCOAS: 1,4-dihydroxy-2-napthoyl-CoA synthase | H+ + O-Succinylbenzoyl-CoA => 1,4-dihydroxy-2-napthoyl-CoA + H2O | cytosol | - | - | -
DHNCOAT: 1,4-dihydroxy-2-napthoyl-CoA thioesterase | 1,4-dihydroxy-2-napthoyl-CoA + H2O => CoA + 1,4-Dihydroxy-2-naphthoate + H+ | cytosol | - | WP_082651425.1 | -
DHNAOT4: 1,4-dihydroxy-2-naphthoate octaprenyltransferase | 1,4-Dihydroxy-2-naphthoate + H+ + All-trans-Octaprenyl diphosphate => 2-Demethylmenaquinol 8 + CO2 + Diphosphate | cytosol | 2.5.1.74 | - | -
AMMQLT8: S-adenosylmethione:2-demthylmenaquinole methyltransferase (menaquinone 8) | 2-Demethylmenaquinol 8 + S-Adenosyl-L-methionine => S-Adenosyl-L-homocysteine + H+ + Menaquinol 8 | cytosol | 2.1.1.163 | WP_058532699.1 | -
E4PD: Erythrose 4-phosphate dehydrogenase | D-Erythrose 4-phosphate + H2O + NAD+ <=> 4-Phospho-D-erythronate + 2 H+ + NADH | cytosol | 1.2.1.72 | - | -
PERD: Erythronate 4-phosphate (4per) dehydrogenase | 4-Phospho-D-erythronate + NAD+ <=> H+ + NADH + 2-Oxo-3-hydroxy-4-phosphobutanoate | cytosol | 1.1.1.290 | WP_058531563.1 | -
FADRx: FAD reductase | FAD + H+ + NADH => FADH2 + NAD+ | cytosol | 1.5.1.45 | WP_058530321.1 or WP_058532577.1 | -
FE3Ri: Fe(III) reduction | FADH2 + 2 Fe3+ => FAD + 2 Fe2+ + 2 H+ | cytosol | - | WP_058532577.1 | -
I2FE2SS2: ISC [2Fe-2S] Synthesis II | FADH2 + 2 Fe2+ + 2 IscS with bound sulfur + IscU with bound [2Fe-2S] cluster => FAD + 6 H+ + 2 IscS sulfur acceptor protein + IscU with two bound [2Fe-2S] clusters | cytosol | - | - | -
ICYSDS: ISC Cysteine desulfuration | L-Cysteine + IscS sulfur acceptor protein => L-Alanine + IscS with bound sulfur | cytosol | - | WP_058531231.1 | -
I2FE2SR: ISC [2Fe-2S] regeneration | [2Fe-1S] desulfurated iron-sulfur cluster + IscS with bound sulfur + IscU scaffold protein => 4 H+ + IscS sulfur acceptor protein + IscU with bound [2Fe-2S] cluster | cytosol | - | WP_058531231.1 and WP_058532064.1 | -
I2FE2ST: ISC [2Fe-2S] Transfer | 4 H+ + IscU with bound [2Fe-2S] cluster => [2Fe-2S] iron-sulfur cluster + IscU scaffold protein | cytosol | - | WP_058531233.1 and WP_058532064.1 | -
BTS5: Biotin synthase | [2Fe-2S] iron-sulfur cluster + S-Adenosyl-L-methionine + Dethiobiotin => [2Fe-1S] desulfurated iron-sulfur cluster + Biotin + 5'-Deoxyadenosine + H+ + L-Methionine | cytosol | - | WP_058530651.1 | -
I4FE4SR: ISC [4Fe-4S] Reduction | FADH2 + 2 H+ + IscU with two bound [2Fe-2S] clusters => FAD + IscU with bound [4Fe-4S] cluster | cytosol | - | WP_058532064.1 | -
I4FE4ST: ISC [4Fe-4S] Transfer | 4 H+ + IscU with bound [4Fe-4S] cluster => [4Fe-4S] iron-sulfur cluster + IscU scaffold protein | cytosol | - | WP_058531233.1 and WP_058532064.1 | -
LIPOS: Lipoate synthase | [4Fe-4S] iron-sulfur cluster + 2 S-Adenosyl-L-methionine + H+ + NAD+ + Octanoate (protein bound) => [2Fe-2S] iron-sulfur cluster + 2 5'-Deoxyadenosine + 2 Fe2+ + Lipoate (protein bound) + 2 L-Methionine + NADH | cytosol | - | WP_058530757.1 | -
GDPDPK: GDP diphosphokinase | ATP + GDP => AMP + H+ + Guanosine 3',5'-bis(diphosphate) | cytosol | 2.7.6.5 | WP_058531045.1 | -
PPGPPDP: Guanosine-3',5'-bis(diphosphate) 3'-diphosphatase | H2O + Guanosine 3',5'-bis(diphosphate) => GDP + Diphosphate | cytosol | 3.1.7.2 | WP_058531045.1 | -
GTHRDHpp: Glutathione hydralase (periplasmic) | Reduced glutathione + H2O => Cys-Gly + L-Glutamate | periplasm | 3.4.19, 3.4.19.13 | WP_058531792.1 | -
GTPCI: GTP cyclohydrolase I | GTP + H2O => 2-Amino-4-hydroxy-6-(erythro-1,2,3-trihydroxypropyl)dihydropteridine triphosphate + Formate + H+ | cytosol | 3.5.4.16 | WP_058531746.1 | -
DNTPPA: Dihydroneopterin triphosphate pyrophosphatase | 2-Amino-4-hydroxy-6-(erythro-1,2,3-trihydroxypropyl)dihydropteridine triphosphate + H2O => Dihydroneopterin monophosphate + H+ + Diphosphate | cytosol | 3.6.1.67 | WP_014842615.1 or WP_058530663.1 or WP_058531617.1 or WP_058532238.1 or WP_058532733.1 | -
DNMPPA: Dihydroneopterin monophosphate dephosphorylase | Dihydroneopterin monophosphate + H2O => Dihydroneopterin + Phosphate | cytosol | 3.6.1.- | WP_014842615.1 or WP_058532238.1 or WP_058532733.1 | -
DHNPA2r: Dihydroneopterin aldolase reversible | Dihydroneopterin <=> 6-hydroxymethyl dihydropterin + Glycolaldehyde | cytosol | 4.1.2.25 | WP_058531020.1 | -
HPPK2: 6-hydroxymethyl-dihydropterin pyrophosphokinase | 6-hydroxymethyl dihydropterin + ATP => 6-hydroxymethyl-dihydropterin pyrophosphate + AMP + H+ | cytosol | 2.7.6.3 | WP_058530210.1 | -
GTPCII2: GTP cyclohydrolase II (25drapp) | GTP + 3 H2O => 2,5-Diamino-6-(ribosylamino)-4-(3H)-pyrimidinone 5'-phosphate + Formate + 2 H+ + Diphosphate | cytosol | 3.5.4.25 | WP_058530342.1 | -
DHPPDA2: Diaminohydroxyphosphoribosylaminopryrimidine deaminase (25drapp) | 2,5-Diamino-6-(ribosylamino)-4-(3H)-pyrimidinone 5'-phosphate + H+ + H2O => 5-Amino-6-(5'-phosphoribosylamino)uracil + Ammonium | cytosol | 3.5.4.26 | WP_058530340.1 | -
APRAUR: 5-amino-6-(5-phosphoribosylamino)uracil reductase | 5-Amino-6-(5'-phosphoribosylamino)uracil + H+ + NADPH => 5-Amino-6-(5'-phosphoribitylamino)uracil + NADP+ | cytosol | 1.1.1.193 | WP_058530340.1 | -
PMDPHT: Pyrimidine phosphatase | 5-Amino-6-(5'-phosphoribitylamino)uracil + H2O => 4-(1-D-Ribitylamino)-5-aminouracil + Phosphate | cytosol | 3.1.3.- | - | -
GTPDPK: GTP diphosphokinase | ATP + GTP => AMP + Guanosine 3'-diphosphate 5'-triphosphate + H+ | cytosol | 2.7.6.5 | WP_058530672.1 | -
GDPTPDP: Guanosine 3'-diphosphate 5'-triphosphate 3'-diphosphatase | Guanosine 3'-diphosphate 5'-triphosphate + H2O => GTP + Diphosphate | cytosol | 3.1.7.2 | WP_058531045.1 | -
HMPK1: Hydroxymethylpyrimidine kinase (ATP) | 4-Amino-5-hydroxymethyl-2-methylpyrimidine + ATP => 4-Amino-2-methyl-5-phosphomethylpyrimidine + ADP + H+ | cytosol | 2.7.1.49 | WP_058530322.1 or WP_058530973.1 or WP_082651401.1 | -
PMPK: Phosphomethylpyrimidine kinase | 4-Amino-2-methyl-5-phosphomethylpyrimidine + ATP => 2-Methyl-4-amino-5-hydroxymethylpyrimidine diphosphate + ADP | cytosol | 2.7.4.7 | WP_058530322.1 or WP_082651401.1 | -
IPDDI: Isopentenyl-diphosphate D-isomerase | Isopentenyl diphosphate <=> Dimethylallyl diphosphate | cytosol | 5.3.3.2 | WP_058530403.1 or WP_058531842.1 | -
DMATT: Dimethylallyltranstransferase | Dimethylallyl diphosphate + Isopentenyl diphosphate => Geranyl diphosphate + Diphosphate | cytosol | 2.5.1.1 | WP_058532334.1 or WP_082651469.1 | -
GRTT: Geranyltranstransferase | Geranyl diphosphate + Isopentenyl diphosphate => Farnesyl diphosphate + Diphosphate | cytosol | 2.5.1.10 | WP_058532334.1 or WP_082651469.1 | -
OCTDPS: Octaprenyl pyrophosphate synthase | Farnesyl diphosphate + 5 Isopentenyl diphosphate => All-trans-Octaprenyl diphosphate + 5 Diphosphate | cytosol | 2.5.1.90 | WP_058530992.1 | -
HBZOPT: Hydroxybenzoate octaprenyltransferase | 4-Hydroxybenzoate + All-trans-Octaprenyl diphosphate => 3-Octaprenyl-4-hydroxybenzoate + Diphosphate | cytosol | 2.5.1.39 | WP_082651421.1 | -
OPHBDC: Octaprenyl-hydroxybenzoate decarboxylase | 3-Octaprenyl-4-hydroxybenzoate + H+ => 2-Octaprenylphenol + CO2 | cytosol | 4.1.1.98 | WP_058532264.1 or WP_058532578.1 or (WP_058532264.1 and WP_058532578.1) | -
OPHHX: 2-Octaprenylphenol hydroxylase | 2-Octaprenylphenol + 0.5 O2 => 2-Octaprenyl-6-hydroxyphenol | cytosol | - | WP_058532697.1 | -
UDCPDPS: Undecaprenyl diphosphate synthase | Farnesyl diphosphate + 8 Isopentenyl diphosphate => 8 Diphosphate + Undecaprenyl diphosphate | cytosol | 2.5.1, 2.5.1.31, 2.5.1. | WP_058530979.1 or WP_082651476.1 | -
LIPOCT: Lipoyl(octanoyl) transferase | H+ + Octanoyl-ACP (n-C8:0ACP) => Acyl carrier protein + Octanoate (protein bound) | cytosol | - | WP_058530185.1 | -
MOHMT: 3-methyl-2-oxobutanoate hydroxymethyltransferase | 3-Methyl-2-oxobutanoate + H2O + 5,10-Methylenetetrahydrofolate => 2-Dehydropantoate + 5,6,7,8-Tetrahydrofolate | cytosol | 2.1.2.11 | WP_058531763.1 | -
DPR: 2-dehydropantoate 2-reductase | 2-Dehydropantoate + H+ + NADPH => NADP+ + (R)-Pantoate | cytosol | 1.1.1.169 | - | -
NADDP: NAD diphosphatase | H2O + NAD+ => AMP + 2 H+ + NMN | cytosol | 3.6.1.9 | WP_058531313.1 or WP_058532215.1 | -
NMNAT: Nicotinamide-nucleotide adenylyltransferase | ATP + H+ + NMN => NAD+ + Diphosphate | cytosol | 2.7.7.18 | WP_058530171.1 | -
NADK: NAD kinase | ATP + NAD+ => ADP + H+ + NADP+ | cytosol | 2.7.1.23 | WP_058531694.1 | -
NADS1: NAD synthase (nh3) | ATP + Deamino-NAD+ + Ammonium => AMP + H+ + NAD+ + Diphosphate | cytosol | 6.3.1.5 | WP_058530768.1 | -
PYDXK: Pyridoxal kinase | ATP + Pyridoxal => ADP + H+ + Pyridoxal 5'-phosphate | cytosol | 2.7.1.35 | - | -
RNMK: Ribosylnicotinamide kinase | ATP + N Ribosylnicotinamide C11H15N2O5 => ADP + H+ + NMN | cytosol | 2.7.1.22 | WP_082651428.1 | -

Genes: WP_058530598.1, WP_058531981.1, WP_058530261.1, WP_058531300.1, WP_058531163.1, WP_058531823.1, WP_058532699.1, WP_058530340.1, WP_058530383.1, WP_058532191.1, WP_058530651.1, WP_058531359.1, WP_058530935.1, WP_058530342.1, WP_058531615.1, WP_058532483.1, WP_058530174.1, WP_082651425.1, WP_058531020.1, WP_082651501.1, WP_058532334.1, WP_082651469.1, WP_014842615.1, WP_058532238.1, WP_058532733.1, WP_058530663.1, WP_058531617.1, WP_058532790.1, WP_065235701.1, WP_058530321.1, WP_058532577.1, WP_058532277.1, WP_058531267.1, WP_058530207.1, WP_065235770.1, WP_058531045.1, WP_058532027.1, WP_058532095.1, WP_058532370.1, WP_058531792.1, WP_058531088.1, WP_058531746.1, WP_058530672.1, WP_082651421.1, WP_058531964.1, WP_082651411.1, WP_058530322.1, WP_058530973.1, WP_082651401.1, WP_058530210.1, WP_058531231.1, WP_058532064.1, WP_058531233.1, WP_058530403.1, WP_058531842.1, WP_058530185.1, WP_058530757.1, WP_058531763.1, WP_058531313.1, WP_058532215.1, WP_058531694.1, WP_058530768.1, WP_058530171.1, WP_058532197.1, WP_058530992.1, WP_058530708.1, WP_058532264.1, WP_058532578.1, WP_058532697.1, WP_058531762.1, WP_058531446.1, WP_058531786.1, WP_058531276.1, WP_058532484.1, WP_058531563.1, WP_058531235.1, WP_058530476.1, WP_058531191.1, WP_058532355.1, WP_058530479.1, WP_058532025.1, WP_058532263.1, WP_058532190.1, WP_058530343.1, WP_058530341.1, WP_082651428.1, WP_058531166.1, WP_058530320.1, WP_058530979.1, WP_082651476.1, WP_082651410.1, WP_058530475.1, WP_058531024.1